Other Amino Acid Metabolism in Nonomuraea coxensis DSM 45129
Subsystem of EMBL GEMs Nonomuraea coxensis DSM 45129, a genome-scale metabolic model of Nonomuraea coxensis DSM 45129. It holds 4 reactions and 4 genes.
The model file names no subsystems; reactions are grouped by the subsystem or pathway that their identifiers have in BiGG, VMH, KEGG or MetaCyc, so a group may be only a fragment of its pathway.

1. Amidase (AMID4), EC 3.5.1.4
   H2O + Acetamide -> Acetate + Ammonium  (cytosol)
   Genes: WP_020545528.1

2. Choline dehydrogenase (CHOLD), EC 1.1.1.1
   Choline + Nicotinamide adenine dinucleotide -> Betaine aldehyde + H+ + Nicotinamide adenine dinucleotide - reduced  (cytosol)
   Genes: WP_020544567.1 or WP_084685895.1

3. D amino acid oxidase (DALAOX), EC 1.4.3.3
   D-Alanine + H2O + O2 -> Hydrogen peroxide + Ammonium + Pyruvate  (cytosol)
   Genes: WP_085996057.1

4. NH4OH dissociation (NH4OHDs)
   H+ + Ammonium hydroxide <-> H2O + Ammonium  (cytosol)

Genes: WP_020545528.1, WP_020544567.1, WP_084685895.1, WP_085996057.1